Tryptophan metabolism - Fusarium poae
KEGG pathway fpoa00380
Organism: Fusarium poae (Eukaryotes > Fungi > Ascomycetes > Sordariomycetes)
Derived from the reference map by orthology, which does not show that the pathway is active here.
Class: Metabolism > Amino acid metabolism

Tryptophan metabolism, tryptophan => kynurenine => 2-aminomuconate (module M00038, partly present)
1) L-Tryptophan => L-Formylkynurenine. L-Tryptophan + Oxygen <=> L-Formylkynurenine (R00678, EC 1.13.11.52). Catalysed by indoleamine 2,3-dioxygenase: FPOAC1_002785, FPOAC1_007667, FPOAC1_012709.
2) L-Formylkynurenine => L-Kynurenine. Reaction R01959. No gene is listed for this step.
3) L-Kynurenine => 3-Hydroxy-L-kynurenine. L-Kynurenine + Oxygen + NADPH + H+ <=> 3-Hydroxy-L-kynurenine + NADP+ + H2O (R01960, EC 1.14.13.9). Catalysed by kynurenine 3-monooxygenase: NIC3 (FPOAC1_001501).
4) 3-Hydroxy-L-kynurenine => 3-Hydroxyanthranilate. 3-Hydroxy-L-kynurenine + H2O <=> 3-Hydroxyanthranilate + L-Alanine (R02668, EC 3.7.1.3). Catalysed by kynureninase: KYN2 (FPOAC1_006578), KYN1 (FPOAC1_007668).
5) 3-Hydroxyanthranilate => 2-Amino-3-carboxymuconate semialdehyde. 3-Hydroxyanthranilate + Oxygen <=> 2-Amino-3-carboxymuconate semialdehyde (R02665, EC 1.13.11.6). Catalysed by 3-hydroxyanthranilate 3,4-dioxygenase: BNA1 (FPOAC1_010820).
6) 2-Amino-3-carboxymuconate semialdehyde => 2-Aminomuconate semialdehyde. Reaction R04323. No gene is listed for this step.
7) 2-Aminomuconate semialdehyde => 2-Aminomuconate. Reaction R03889. No gene is listed for this step.

Further reactions
5-Hydroxy-L-tryptophan => Serotonin. 5-Hydroxy-L-tryptophan <=> Serotonin + CO2 (R02701, EC 4.1.1.28). Catalysed by aromatic-L-amino-acid/L-tryptophan decarboxylase: FPOAC1_008390.
L-Tryptophan => Tryptamine. L-Tryptophan <=> Tryptamine + CO2 (R00685, EC 4.1.1.105, 4.1.1.28). Catalysed by aromatic-L-amino-acid/L-tryptophan decarboxylase: FPOAC1_008390.
3-Hydroxyanthranilate => Cinnavalininate. 2 3-Hydroxyanthranilate + 4 Oxygen <=> Cinnavalininate + 2 Superoxide + 2 Hydrogen peroxide + 2 H+ (R02670, EC 1.11.1.21, 1.11.1.6). Catalysed by catalase: FPOAC1_002354, FPOAC1_008642, CAT1 (FPOAC1_010258), FPOAC1_010305, CAT3 (FPOAC1_010482); catalase-peroxidase: FPOAC1_005323, KATG2 (FPOAC1_006287).
Indole-3-acetaldehyde => Indole-3-acetate. Indole-3-acetaldehyde + NAD+ + H2O <=> Indole-3-acetate + NADH + H+ (R02678, EC 1.2.1.3). Catalysed by aldehyde dehydrogenase (NAD+): FPOAC1_000123, CLAH10 (FPOAC1_001056), FPOAC1_002299, FPOAC1_002403, FPOAC1_002429, FPOAC1_002507, FPOAC1_006646, FPOAC1_008789, FPOAC1_009740.
(Indol-3-yl)acetamide => Indole-3-acetate. (Indol-3-yl)acetamide + H2O <=> Indole-3-acetate + Ammonia (R03096, EC 3.5.1.4). Catalysed by amidase: FPOAC1_000043, FPOAC1_003422, FPOAC1_004077, FPOAC1_005718, FPOAC1_005782, FPOAC1_006387, FPOAC1_006457, FPOAC1_007152, FPOAC1_011409, FPOAC1_012328, FPOAC1_012346, FPOAC1_013756.
3-Indoleacetonitrile => Indole-3-acetate. 3-Indoleacetonitrile + 2 H2O <=> Indole-3-acetate + Ammonia (R03093, EC 3.5.5.1). Catalysed by nitrilase: FPOAC1_000035, FPOAC1_001816, FPOAC1_004270, FPOAC1_010176.
L-Formylkynurenine => Formylanthranilate. L-Formylkynurenine + H2O <=> Formylanthranilate + L-Alanine (R03936, EC 3.7.1.3). Catalysed by kynureninase: KYN2, KYN1.
L-Kynurenine => Anthranilate. L-Kynurenine + H2O <=> Anthranilate + L-Alanine (R00987, EC 3.7.1.3). Catalysed by kynureninase: KYN2, KYN1.
L-Kynurenine => 4-(2-Aminophenyl)-2,4-dioxobutanoate. L-Kynurenine + 2-Oxoglutarate <=> 4-(2-Aminophenyl)-2,4-dioxobutanoate + L-Glutamate (R01956, EC 2.6.1.7). Catalysed by kynurenine aminotransferase: FPOAC1_001672.
3-Hydroxy-L-kynurenine => 4-(2-Amino-3-hydroxyphenyl)-2,4-dioxobutanoate. 3-Hydroxy-L-kynurenine + 2-Oxoglutarate <=> 4-(2-Amino-3-hydroxyphenyl)-2,4-dioxobutanoate + L-Glutamate (R04171, EC 2.6.1.7). Catalysed by kynurenine aminotransferase: FPOAC1_001672.
3-Hydroxykynurenamine => 4,8-Dihydroxyquinoline. 3-Hydroxykynurenamine + Oxygen <=> 4,8-Dihydroxyquinoline + Ammonia + Hydrogen peroxide (R04907, EC 1.4.3.4). Catalysed by monoamine oxidase: FPOAC1_000829, FPOAC1_008414, FPOAC1_013473, FPOAC1_013491.
2-Oxoadipate => Glutaryl-CoA. 2-Oxoadipate + CoA + NAD+ <=> Glutaryl-CoA + CO2 + NADH + H+ (R01933, EC 1.2.1.-). Catalysed by dihydrolipoyl dehydrogenase: LPD1 (FPOAC1_011793); 2-oxoglutarate dehydrogenase E2 component (dihydrolipoamide succinyltransferase): FPOAC1_009691, KGD2 (FPOAC1_011772).
Glutaryl-CoA => Crotonoyl-CoA. Glutaryl-CoA + Electron-transferring flavoprotein <=> Crotonoyl-CoA + Reduced electron-transferring flavoprotein + CO2 (R02488, EC 1.3.8.6). Catalysed by glutaryl-CoA dehydrogenase: FPOAC1_009527.
Crotonoyl-CoA => (S)-3-Hydroxybutanoyl-CoA. (S)-3-Hydroxybutanoyl-CoA <=> Crotonoyl-CoA + H2O (R03026, EC 4.2.1.17). Catalysed by enoyl-CoA hydratase: FPOAC1_005605, FPOAC1_007475, FPOAC1_011067.
Acetoacetyl-CoA => Acetyl-CoA. 2 Acetyl-CoA <=> CoA + Acetoacetyl-CoA (R00238, EC 2.3.1.9). Catalysed by acetyl-CoA C-acetyltransferase: FPOAC1_008611, ERG10 (FPOAC1_012371).
5-Hydroxy-L-tryptophan => 5-Hydroxy-N-formylkynurenine. 5-Hydroxy-L-tryptophan + Oxygen <=> 5-Hydroxy-N-formylkynurenine (R02702, EC 1.13.11.52). Catalysed by indoleamine 2,3-dioxygenase: FPOAC1_002785, FPOAC1_007667, FPOAC1_012709.
5-Hydroxykynurenine => 5-Hydroxykynurenamine. 5-Hydroxykynurenamine + CO2 <=> 5-Hydroxykynurenine (R04909, EC 4.1.1.28). Catalysed by aromatic-L-amino-acid/L-tryptophan decarboxylase: FPOAC1_008390.
5-Hydroxykynurenamine => 4,6-Dihydroxyquinoline. 5-Hydroxykynurenamine + H2O + Oxygen <=> 4,6-Dihydroxyquinoline + Ammonia + Hydrogen peroxide + H2O (R04908, EC 1.4.3.4). Catalysed by monoamine oxidase: FPOAC1_000829, FPOAC1_008414, FPOAC1_013473, FPOAC1_013491.
Serotonin => 5-Hydroxyindoleacetaldehyde. Serotonin + H2O + Oxygen <=> 5-Hydroxyindoleacetaldehyde + Ammonia + Hydrogen peroxide (R02908, EC 1.4.3.4). Catalysed by monoamine oxidase: FPOAC1_000829, FPOAC1_008414, FPOAC1_013473, FPOAC1_013491.
5-Hydroxyindoleacetaldehyde => 5-Hydroxyindoleacetate. 5-Hydroxyindoleacetaldehyde + NAD+ + H2O <=> 5-Hydroxyindoleacetate + H+ + NADH (R04903, EC 1.2.1.3). Catalysed by aldehyde dehydrogenase (NAD+): FPOAC1_000123, CLAH10, FPOAC1_002299, FPOAC1_002403, FPOAC1_002429, FPOAC1_002507, FPOAC1_006646, FPOAC1_008789, FPOAC1_009740.
Serotonin => Formyl-5-hydroxykynurenamine. Serotonin + Oxygen <=> Formyl-5-hydroxykynurenamine (R02909, EC 1.13.11.52). Catalysed by indoleamine 2,3-dioxygenase: FPOAC1_002785, FPOAC1_007667, FPOAC1_012709.
Melatonin => Formyl-N-acetyl-5-methoxykynurenamine. Melatonin + Oxygen <=> Formyl-N-acetyl-5-methoxykynurenamine (R03628, EC 1.13.11.52). Catalysed by indoleamine 2,3-dioxygenase: FPOAC1_002785, FPOAC1_007667, FPOAC1_012709.
Melatonin => 6-Hydroxymelatonin. Melatonin + [Reduced NADPH---hemoprotein reductase] + Oxygen <=> 6-Hydroxymelatonin + [Oxidized NADPH---hemoprotein reductase] + H2O (R03629, EC 1.14.14.1). Catalysed by cytochrome P450 / NADPH-cytochrome P450 reductase: FPOAC1_002099, FPOAC1_011393.
Tryptamine => Indole-3-acetaldehyde. Tryptamine + H2O + Oxygen <=> Indole-3-acetaldehyde + Ammonia + Hydrogen peroxide (R02173, EC 1.4.3.4). Catalysed by monoamine oxidase: FPOAC1_000829, FPOAC1_008414, FPOAC1_013473, FPOAC1_013491.

Other genes on the map
FPOAC1_001382: hypothetical protein [K00838; EC 2.6.1.57, 2.6.1.39, 2.6.1.27, 2.6.1.5]
